Protein homeostasis > ubiquitin-proteasome system > 26S proteasome > 20S core particle > assembly > PAC3-PAC4 assembly chaperone dimer > component PAC4
Cucumis sativus, MapMan bin assignment (MapMan store resource 536)

Identifier: 19.2.5.1.3.2.2
Parent bin: Protein homeostasis > ubiquitin-proteasome system > 26S proteasome > 20S core particle > assembly > PAC3-PAC4 assembly chaperone dimer

Genes assigned to this bin (1):
- csav3_4g025810
